RNA processing > RNA 5'-end capping
Tripterygium wilfordii, MapMan bin assignment (PLAZA 5.0)

Identifier: 16.1
Parent bin: RNA processing
Child terms with annotated genes: RNA processing > RNA 5'-end capping > mRNA capping enzyme (3); RNA processing > RNA 5'-end capping > mRNA cap methyltransferase (2); RNA processing > RNA 5'-end capping > CBP80-CBP20 mRNA Cap-Binding complex (CBC) (3)

RNA processing > RNA 5'-end capping > mRNA capping enzyme (3):
- TWI59G0180
- TWI53G0872
- TWI74G0101

RNA processing > RNA 5'-end capping > mRNA cap methyltransferase (2):
TWI38G1923, TWI63G0166

RNA processing > RNA 5'-end capping > CBP80-CBP20 mRNA Cap-Binding complex (CBC) (3):
- TWI23G0861
- TWI39G0768
- TWI59G0090
